A KEGG organism pathway
Organism: Methyloraptor flagellatus (Prokaryotes > Bacteria > Alphaproteobacteria > Methyloraptor)
The steps and any description are KEGG's general ones. This genome's genes are matched to them by orthology.
Only part of this genome's gene assignments is listed here.

Reaction sequence 1 (genes listed for only part of it)
Step 1: Sulfate <=> Adenylyl sulfate. ATP + Sulfate <=> Diphosphate + Adenylyl sulfate (R00529, EC 2.7.7.4). Catalysed by bifunctional enzyme CysN/CysC: cysN (ABS361_21080); sulfate adenylyltransferase subunit 2: cysD (ABS361_21075).
Step 2: Adenylyl sulfate => 3'-Phosphoadenylyl sulfate. ATP + Adenylyl sulfate <=> ADP + 3'-Phosphoadenylyl sulfate (R00509, EC 2.7.1.25). Catalysed by bifunctional enzyme CysN/CysC: cysN.
Step 3: 3'-Phosphoadenylyl sulfate => Sulfite. Reaction R02021.
Step 4: Sulfite <=> Hydrogen sulfide. Reaction R00858 or R00859.

Further reactions
  3-(Methylthio)propanoyl-CoA => 3-(Methylthio)acryloyl-CoA. 3-(Methylthio)propanoyl-CoA + Acceptor <=> 3-(Methylthio)acryloyl-CoA + Reduced acceptor (R11130, EC 1.3.99.41). Catalysed by 3-(methylsulfanyl)propanoyl-CoA dehydrogenase: ABS361_16830.
  L-Serine => O-Acetyl-L-serine. L-Serine + Acetyl-CoA <=> O-Acetyl-L-serine + CoA (R00586, EC 2.3.1.30). Catalysed by serine O-acetyltransferase: cysE (ABS361_04190), cysE (ABS361_09610), cysE (ABS361_11395).
  Thiosulfate => Sulfate. Thiosulfate + 5 H2O + 8 Ferricytochrome c <=> 2 Sulfate + 8 Ferrocytochrome c + 10 H+ (R10151). Catalysed by L-cysteine S-thiosulfotransferase: soxA (ABS361_17165); L-cysteine S-thiosulfotransferase: soxX (ABS361_17160); sulfane dehydrogenase subunit SoxC: soxC (ABS361_17185); sulfur-oxidizing protein SoxZ: soxZ (ABS361_17170); S-disulfanyl-L-cysteine oxidoreductase SoxD: ABS361_17180.
  3'-Phosphoadenylyl sulfate => Adenylyl sulfate. 3'-Phosphoadenylyl sulfate + H2O <=> Adenylyl sulfate + Orthophosphate (R00508, EC 3.1.3.7). Catalysed by 3'(2'), 5'-bisphosphate nucleotidase: cysQ (ABS361_21070).
  O-Succinyl-L-homoserine + Hydrogen sulfide => Succinate + L-Homocysteine. O-Succinyl-L-homoserine + Hydrogen sulfide <=> L-Homocysteine + Succinate (R01288, EC 2.5.1.-). Catalysed by O-succinylhomoserine sulfhydrylase: ABS361_14550.
  Thiosulfate => Sulfite. Thiosulfate + Cyanide ion <=> Sulfite + Thiocyanate (R01931, EC 2.8.1.1). Catalysed by thiosulfate/3-mercaptopyruvate sulfurtransferase: sseA (ABS361_07705).
  Alkanesulfonate => Sulfite. Alkanesulfonate + Reduced FMN + Oxygen <=> Aldehyde + FMN + Sulfite + H2O (R07210, EC 1.14.14.5). Catalysed by FMN reductase: msuE (ABS361_17080); alkanesulfonate monooxygenase: ssuD (ABS361_17090).
  Methanesulfonic acid => Sulfite. Methanesulfonic acid + Reduced FMN + Oxygen <=> FMN + Sulfite + H2O + Formaldehyde (R10206, EC 1.14.14.34, 1.14.14.5). Catalysed by FMN reductase: msuE; alkanesulfonate monooxygenase: ssuD.

Other genes on the map
  cysT (ABS361_14270): sulfate/thiosulfate transport system permease protein [K02046]

The pathway described above: Sulfur metabolism - Methyloraptor flagellatus
KEGG pathway mflg00920
Class: Metabolism > Energy metabolism

Modules complete in this genome
  Cysteine biosynthesis, serine => cysteine (M00021)
  Assimilatory sulfate reduction, sulfate => H2S (M00176)
  Sulfur oxidation, SOX system, thiosulfate => sulfate (M00595)
